Regulon: Cc11_g07170 targets (part 1 of 3)
Species: Coffea canephora
Database: PlantRegMap
Method: promoter scan with the factor's binding motif, no further support

Genes with the motif in their promoter (5745):
Cc00_g00120 Cc00_g00160 Cc00_g00190 Cc00_g00210 Cc00_g00260 Cc00_g00280 Cc00_g00320 Cc00_g00330 Cc00_g00380 Cc00_g00440 Cc00_g00450 Cc00_g00480 Cc00_g00740 Cc00_g00770 Cc00_g01050 Cc00_g01180 Cc00_g01290 Cc00_g01310 Cc00_g01500 Cc00_g01510 Cc00_g01550 Cc00_g01560 Cc00_g01580 Cc00_g01600 Cc00_g01630
Cc00_g01640 Cc00_g01650 Cc00_g01680 Cc00_g01740 Cc00_g01750 Cc00_g01790 Cc00_g01820 Cc00_g01850 Cc00_g01990 Cc00_g02030 Cc00_g02040 Cc00_g02050 Cc00_g02110 Cc00_g02150 Cc00_g02240 Cc00_g02250 Cc00_g02330 Cc00_g02430 Cc00_g02460 Cc00_g02500 Cc00_g02550 Cc00_g02590 Cc00_g02680 Cc00_g02850 Cc00_g02890
Cc00_g02910 Cc00_g03020 Cc00_g03030 Cc00_g03080 Cc00_g03100 Cc00_g03160 Cc00_g03250 Cc00_g03310 Cc00_g03330 Cc00_g03390 Cc00_g03430 Cc00_g03530 Cc00_g03580 Cc00_g03620 Cc00_g03650 Cc00_g03690 Cc00_g03750 Cc00_g03780 Cc00_g03850 Cc00_g03860 Cc00_g03900 Cc00_g03910 Cc00_g04010 Cc00_g04020 Cc00_g04030
Cc00_g04060 Cc00_g04120 Cc00_g04130 Cc00_g04140 Cc00_g04220 Cc00_g04300 Cc00_g04350 Cc00_g04360 Cc00_g04370 Cc00_g04430 Cc00_g04440 Cc00_g04510 Cc00_g04520 Cc00_g04690 Cc00_g04700 Cc00_g04750 Cc00_g04800 Cc00_g04840 Cc00_g04850 Cc00_g04900 Cc00_g04940 Cc00_g04990 Cc00_g05090 Cc00_g05200 Cc00_g05220
Cc00_g05380 Cc00_g05450 Cc00_g05490 Cc00_g05530 Cc00_g05590 Cc00_g05710 Cc00_g05760 Cc00_g05860 Cc00_g05940 Cc00_g06000 Cc00_g06170 Cc00_g06310 Cc00_g06400 Cc00_g06430 Cc00_g06440 Cc00_g06540 Cc00_g06580 Cc00_g06710 Cc00_g06740 Cc00_g06760 Cc00_g06800 Cc00_g06840 Cc00_g07420 Cc00_g07440 Cc00_g07650
Cc00_g07790 Cc00_g07820 Cc00_g07840 Cc00_g07850 Cc00_g07870 Cc00_g07960 Cc00_g07980 Cc00_g07990 Cc00_g08000 Cc00_g08090 Cc00_g08130 Cc00_g08150 Cc00_g08160 Cc00_g08180 Cc00_g08230 Cc00_g08320 Cc00_g08360 Cc00_g08630 Cc00_g08730 Cc00_g08750 Cc00_g08760 Cc00_g08840 Cc00_g08910 Cc00_g08930 Cc00_g08950
Cc00_g08970 Cc00_g08990 Cc00_g09070 Cc00_g09110 Cc00_g09290 Cc00_g09390 Cc00_g09410 Cc00_g09430 Cc00_g09440 Cc00_g09480 Cc00_g09500 Cc00_g09580 Cc00_g09630 Cc00_g09690 Cc00_g09760 Cc00_g09840 Cc00_g09980 Cc00_g10050 Cc00_g10060 Cc00_g10140 Cc00_g10160 Cc00_g10250 Cc00_g10260 Cc00_g10270 Cc00_g10410
Cc00_g10470 Cc00_g10480 Cc00_g10550 Cc00_g10610 Cc00_g10620 Cc00_g10630 Cc00_g10810 Cc00_g10820 Cc00_g10870 Cc00_g10880 Cc00_g10930 Cc00_g11020 Cc00_g11120 Cc00_g11160 Cc00_g11270 Cc00_g11390 Cc00_g11480 Cc00_g11500 Cc00_g11520 Cc00_g11530 Cc00_g11600 Cc00_g11700 Cc00_g11790 Cc00_g11830 Cc00_g11850
Cc00_g11970 Cc00_g11980 Cc00_g12070 Cc00_g12080 Cc00_g12090 Cc00_g12200 Cc00_g12230 Cc00_g12260 Cc00_g12340 Cc00_g12440 Cc00_g12460 Cc00_g12500 Cc00_g12570 Cc00_g12640 Cc00_g12660 Cc00_g12770 Cc00_g12790 Cc00_g12840 Cc00_g12850 Cc00_g12900 Cc00_g12990 Cc00_g13080 Cc00_g13100 Cc00_g13130 Cc00_g13270
Cc00_g13350 Cc00_g13420 Cc00_g13630 Cc00_g13720 Cc00_g13730 Cc00_g13760 Cc00_g13790 Cc00_g13990 Cc00_g14010 Cc00_g14120 Cc00_g14230 Cc00_g14240 Cc00_g14350 Cc00_g14370 Cc00_g14410 Cc00_g14450 Cc00_g14480 Cc00_g14630 Cc00_g14660 Cc00_g14680 Cc00_g14800 Cc00_g14870 Cc00_g14890 Cc00_g14930 Cc00_g14950
Cc00_g15070 Cc00_g15120 Cc00_g15130 Cc00_g15170 Cc00_g15230 Cc00_g15240 Cc00_g15330 Cc00_g15380 Cc00_g15440 Cc00_g15480 Cc00_g15520 Cc00_g15540 Cc00_g15810 Cc00_g15820 Cc00_g15830 Cc00_g15850 Cc00_g15860 Cc00_g15910 Cc00_g15980 Cc00_g16160 Cc00_g16260 Cc00_g16340 Cc00_g16410 Cc00_g16430 Cc00_g16480
Cc00_g16530 Cc00_g16660 Cc00_g16710 Cc00_g16820 Cc00_g16870 Cc00_g16880 Cc00_g16890 Cc00_g16970 Cc00_g16990 Cc00_g17040 Cc00_g17060 Cc00_g17150 Cc00_g17290 Cc00_g17380 Cc00_g17400 Cc00_g17440 Cc00_g17480 Cc00_g17630 Cc00_g17700 Cc00_g17790 Cc00_g17820 Cc00_g17830 Cc00_g17840 Cc00_g18010 Cc00_g18090
Cc00_g18150 Cc00_g18220 Cc00_g18300 Cc00_g18370 Cc00_g18410 Cc00_g18510 Cc00_g18590 Cc00_g18600 Cc00_g18630 Cc00_g18660 Cc00_g18750 Cc00_g18780 Cc00_g18800 Cc00_g18810 Cc00_g18850 Cc00_g18950 Cc00_g18960 Cc00_g19020 Cc00_g19100 Cc00_g19150 Cc00_g19170 Cc00_g19230 Cc00_g19240 Cc00_g19250 Cc00_g19350
Cc00_g19360 Cc00_g19380 Cc00_g19560 Cc00_g19610 Cc00_g19630 Cc00_g19650 Cc00_g19700 Cc00_g19710 Cc00_g19750 Cc00_g19780 Cc00_g19860 Cc00_g19890 Cc00_g19940 Cc00_g19980 Cc00_g20030 Cc00_g20040 Cc00_g20110 Cc00_g20160 Cc00_g20260 Cc00_g20350 Cc00_g20370 Cc00_g20430 Cc00_g20470 Cc00_g20490 Cc00_g20500
Cc00_g20550 Cc00_g20610 Cc00_g20690 Cc00_g20770 Cc00_g20800 Cc00_g20860 Cc00_g20890 Cc00_g21030 Cc00_g21040 Cc00_g21140 Cc00_g21190 Cc00_g21210 Cc00_g21230 Cc00_g21260 Cc00_g21400 Cc00_g21410 Cc00_g21430 Cc00_g21460 Cc00_g21500 Cc00_g21530 Cc00_g21610 Cc00_g21630 Cc00_g21660 Cc00_g21690 Cc00_g21700
Cc00_g21710 Cc00_g21750 Cc00_g21770 Cc00_g21780 Cc00_g21880 Cc00_g21930 Cc00_g21950 Cc00_g21980 Cc00_g22210 Cc00_g22230 Cc00_g22260 Cc00_g22280 Cc00_g22350 Cc00_g22440 Cc00_g22520 Cc00_g22550 Cc00_g22580 Cc00_g22610 Cc00_g22720 Cc00_g22740 Cc00_g22770 Cc00_g22860 Cc00_g22870 Cc00_g22880 Cc00_g23040
Cc00_g23160 Cc00_g23520 Cc00_g23590 Cc00_g23600 Cc00_g23640 Cc00_g23680 Cc00_g23720 Cc00_g23760 Cc00_g23860 Cc00_g23890 Cc00_g24180 Cc00_g24220 Cc00_g24240 Cc00_g24330 Cc00_g24420 Cc00_g24430 Cc00_g24520 Cc00_g24590 Cc00_g24610 Cc00_g24650 Cc00_g24720 Cc00_g24750 Cc00_g24770 Cc00_g24800 Cc00_g24820
Cc00_g24890 Cc00_g24930 Cc00_g24960 Cc00_g25020 Cc00_g25030 Cc00_g25050 Cc00_g25120 Cc00_g25150 Cc00_g25170 Cc00_g25270 Cc00_g25350 Cc00_g25380 Cc00_g25460 Cc00_g25510 Cc00_g25530 Cc00_g25580 Cc00_g25670 Cc00_g25680 Cc00_g25710 Cc00_g25840 Cc00_g25890 Cc00_g25910 Cc00_g26010 Cc00_g26030 Cc00_g26200
Cc00_g26340 Cc00_g26580 Cc00_g26700 Cc00_g26720 Cc00_g26740 Cc00_g26750 Cc00_g26770 Cc00_g27010 Cc00_g27100 Cc00_g27170 Cc00_g27250 Cc00_g27280 Cc00_g27360 Cc00_g27420 Cc00_g27500 Cc00_g27510 Cc00_g27540 Cc00_g27580 Cc00_g27720 Cc00_g27730 Cc00_g27740 Cc00_g27790 Cc00_g27900 Cc00_g27990 Cc00_g28010
Cc00_g28140 Cc00_g28230 Cc00_g28260 Cc00_g28270 Cc00_g28350 Cc00_g28390 Cc00_g28400 Cc00_g28410 Cc00_g28460 Cc00_g28480 Cc00_g28500 Cc00_g28550 Cc00_g28570 Cc00_g28580 Cc00_g28680 Cc00_g28690 Cc00_g28730 Cc00_g28780 Cc00_g28850 Cc00_g28880 Cc00_g28920 Cc00_g29020 Cc00_g29160 Cc00_g29190 Cc00_g29200
Cc00_g29230 Cc00_g29240 Cc00_g29310 Cc00_g29320 Cc00_g29350 Cc00_g29390 Cc00_g29590 Cc00_g29670 Cc00_g29730 Cc00_g29860 Cc00_g29870 Cc00_g29910 Cc00_g29950 Cc00_g29980 Cc00_g29990 Cc00_g30040 Cc00_g30070 Cc00_g30250 Cc00_g30320 Cc00_g30330 Cc00_g30360 Cc00_g30400 Cc00_g30440 Cc00_g30710 Cc00_g30810
Cc00_g30860 Cc00_g30870 Cc00_g30890 Cc00_g30940 Cc00_g31000 Cc00_g31070 Cc00_g31090 Cc00_g31150 Cc00_g31240 Cc00_g31250 Cc00_g31290 Cc00_g31310 Cc00_g31370 Cc00_g31380 Cc00_g31390 Cc00_g31400 Cc00_g31420 Cc00_g31430 Cc00_g31440 Cc00_g31520 Cc00_g31540 Cc00_g31660 Cc00_g31730 Cc00_g31750 Cc00_g31850
Cc00_g31890 Cc00_g31900 Cc00_g31930 Cc00_g32000 Cc00_g32060 Cc00_g32070 Cc00_g32130 Cc00_g32290 Cc00_g32340 Cc00_g32360 Cc00_g32440 Cc00_g32460 Cc00_g32750 Cc00_g32770 Cc00_g32800 Cc00_g32890 Cc00_g32960 Cc00_g33020 Cc00_g33040 Cc00_g33150 Cc00_g33160 Cc00_g33180 Cc00_g33210 Cc00_g33300 Cc00_g33450
Cc00_g33460 Cc00_g33470 Cc00_g33520 Cc00_g33530 Cc00_g33570 Cc00_g33580 Cc00_g33610 Cc00_g33650 Cc00_g33760 Cc00_g33770 Cc00_g33800 Cc00_g34040 Cc00_g34160 Cc00_g34210 Cc00_g34280 Cc00_g34290 Cc00_g34350 Cc00_g34420 Cc00_g34460 Cc00_g34640 Cc00_g34700 Cc00_g34870 Cc00_g34910 Cc00_g35010 Cc00_g35090
Cc00_g35160 Cc00_g35180 Cc00_g35190 Cc00_g35200 Cc00_g35340 Cc00_g35400 Cc00_g35450 Cc00_g35530 Cc00_g35540 Cc00_g35750 Cc00_g35780 Cc00_g35820 Cc00_g35830 Cc00_g35870 Cc00_g35960 Cc00_g36020 Cc01_g00020 Cc01_g00050 Cc01_g00090 Cc01_g00100 Cc01_g00170 Cc01_g00190 Cc01_g00220 Cc01_g00240 Cc01_g00250
Cc01_g00280 Cc01_g00410 Cc01_g00450 Cc01_g00460 Cc01_g00480 Cc01_g00540 Cc01_g00570 Cc01_g00630 Cc01_g00670 Cc01_g00690 Cc01_g00730 Cc01_g00800 Cc01_g00810 Cc01_g00820 Cc01_g00830 Cc01_g00860 Cc01_g00920 Cc01_g00940 Cc01_g00950 Cc01_g00960 Cc01_g01020 Cc01_g01180 Cc01_g01190 Cc01_g01310 Cc01_g01440
Cc01_g01540 Cc01_g01580 Cc01_g01650 Cc01_g01720 Cc01_g01930 Cc01_g01960 Cc01_g02010 Cc01_g02040 Cc01_g02050 Cc01_g02060 Cc01_g02180 Cc01_g02210 Cc01_g02270 Cc01_g02310 Cc01_g02340 Cc01_g02420 Cc01_g02510 Cc01_g02550 Cc01_g02740 Cc01_g02760 Cc01_g02790 Cc01_g02860 Cc01_g02870 Cc01_g02890 Cc01_g02900
Cc01_g02910 Cc01_g02970 Cc01_g03040 Cc01_g03080 Cc01_g03160 Cc01_g03170 Cc01_g03210 Cc01_g03230 Cc01_g03320 Cc01_g03380 Cc01_g03390 Cc01_g03410 Cc01_g03480 Cc01_g03520 Cc01_g03610 Cc01_g03620 Cc01_g03680 Cc01_g03710 Cc01_g03810 Cc01_g03840 Cc01_g03860 Cc01_g03920 Cc01_g03960 Cc01_g03970 Cc01_g03990
Cc01_g04030 Cc01_g04040 Cc01_g04050 Cc01_g04190 Cc01_g04350 Cc01_g04370 Cc01_g04410 Cc01_g04420 Cc01_g04460 Cc01_g04490 Cc01_g04520 Cc01_g04600 Cc01_g04610 Cc01_g04640 Cc01_g04700 Cc01_g04740 Cc01_g04780 Cc01_g04810 Cc01_g04850 Cc01_g05060 Cc01_g05070 Cc01_g05100 Cc01_g05160 Cc01_g05190 Cc01_g05220
Cc01_g05310 Cc01_g05340 Cc01_g05360 Cc01_g05390 Cc01_g05420 Cc01_g05440 Cc01_g05540 Cc01_g05720 Cc01_g05770 Cc01_g05820 Cc01_g05870 Cc01_g05930 Cc01_g05980 Cc01_g05990 Cc01_g06010 Cc01_g06090 Cc01_g06100 Cc01_g06180 Cc01_g06200 Cc01_g06260 Cc01_g06290 Cc01_g06320 Cc01_g06350 Cc01_g06360 Cc01_g06440
Cc01_g06450 Cc01_g06470 Cc01_g06550 Cc01_g06590 Cc01_g06610 Cc01_g06620 Cc01_g06700 Cc01_g06740 Cc01_g06770 Cc01_g06900 Cc01_g06910 Cc01_g06920 Cc01_g06940 Cc01_g06950 Cc01_g07010 Cc01_g07320 Cc01_g07360 Cc01_g07480 Cc01_g07570 Cc01_g07600 Cc01_g07640 Cc01_g07650 Cc01_g07660 Cc01_g07670 Cc01_g07680
Cc01_g07720 Cc01_g07770 Cc01_g07790 Cc01_g07800 Cc01_g07810 Cc01_g07830 Cc01_g07840 Cc01_g07860 Cc01_g07990 Cc01_g08000 Cc01_g08160 Cc01_g08170 Cc01_g08340 Cc01_g08420 Cc01_g08520 Cc01_g08530 Cc01_g08570 Cc01_g08610 Cc01_g08630 Cc01_g08710 Cc01_g08760 Cc01_g08770 Cc01_g08790 Cc01_g08840 Cc01_g08850
Cc01_g08950 Cc01_g08980 Cc01_g09010 Cc01_g09020 Cc01_g09050 Cc01_g09070 Cc01_g09080 Cc01_g09120 Cc01_g09220 Cc01_g09250 Cc01_g09340 Cc01_g09360 Cc01_g09400 Cc01_g09530 Cc01_g09560 Cc01_g09570 Cc01_g09610 Cc01_g09620 Cc01_g09630 Cc01_g09710 Cc01_g09720 Cc01_g09780 Cc01_g09790 Cc01_g09820 Cc01_g09830
Cc01_g09840 Cc01_g09850 Cc01_g09940 Cc01_g09970 Cc01_g10000 Cc01_g10040 Cc01_g10060 Cc01_g10140 Cc01_g10190 Cc01_g10230 Cc01_g10290 Cc01_g10330 Cc01_g10340 Cc01_g10370 Cc01_g10380 Cc01_g10430 Cc01_g10450 Cc01_g10520 Cc01_g10570 Cc01_g10590 Cc01_g10670 Cc01_g10680 Cc01_g10770 Cc01_g10780 Cc01_g10790
Cc01_g10830 Cc01_g10950 Cc01_g10960 Cc01_g10980 Cc01_g10990 Cc01_g11010 Cc01_g11060 Cc01_g11150 Cc01_g11170 Cc01_g11180 Cc01_g11200 Cc01_g11230 Cc01_g11270 Cc01_g11310 Cc01_g11380 Cc01_g11400 Cc01_g11430 Cc01_g11540 Cc01_g11560 Cc01_g11610 Cc01_g11630 Cc01_g11640 Cc01_g11650 Cc01_g11670 Cc01_g11690
Cc01_g11770 Cc01_g11780 Cc01_g11790 Cc01_g11820 Cc01_g11840 Cc01_g11940 Cc01_g11990 Cc01_g12000 Cc01_g12030 Cc01_g12050 Cc01_g12100 Cc01_g12130 Cc01_g12150 Cc01_g12180 Cc01_g12420 Cc01_g12430 Cc01_g12490 Cc01_g12510 Cc01_g12540 Cc01_g12550 Cc01_g12580 Cc01_g12590 Cc01_g12630 Cc01_g12730 Cc01_g12740
Cc01_g12800 Cc01_g12820 Cc01_g12880 Cc01_g12890 Cc01_g12920 Cc01_g12930 Cc01_g12940 Cc01_g12950 Cc01_g12960 Cc01_g12990 Cc01_g13060 Cc01_g13070 Cc01_g13180 Cc01_g13250 Cc01_g13290 Cc01_g13340 Cc01_g13360 Cc01_g13410 Cc01_g13470 Cc01_g13480 Cc01_g13590 Cc01_g13690 Cc01_g13700 Cc01_g13830 Cc01_g13880
Cc01_g13910 Cc01_g13960 Cc01_g13970 Cc01_g13990 Cc01_g14010 Cc01_g14030 Cc01_g14080 Cc01_g14150 Cc01_g14170 Cc01_g14200 Cc01_g14220 Cc01_g14250 Cc01_g14260 Cc01_g14280 Cc01_g14300 Cc01_g14320 Cc01_g14330 Cc01_g14410 Cc01_g14440 Cc01_g14470 Cc01_g14510 Cc01_g14540 Cc01_g14580 Cc01_g14600 Cc01_g14640
Cc01_g14710 Cc01_g14770 Cc01_g14800 Cc01_g14880 Cc01_g14900 Cc01_g14920 Cc01_g14940 Cc01_g14950 Cc01_g15050 Cc01_g15060 Cc01_g15070 Cc01_g15080 Cc01_g15120 Cc01_g15130 Cc01_g15230 Cc01_g15260 Cc01_g15310 Cc01_g15330 Cc01_g15340 Cc01_g15390 Cc01_g15440 Cc01_g15460 Cc01_g15490 Cc01_g15540 Cc01_g15560
Cc01_g15580 Cc01_g15590 Cc01_g15610 Cc01_g15620 Cc01_g15640 Cc01_g15700 Cc01_g15790 Cc01_g15830 Cc01_g15860 Cc01_g15870 Cc01_g15890 Cc01_g15930 Cc01_g15940 Cc01_g15950 Cc01_g15960 Cc01_g16080 Cc01_g16100 Cc01_g16110 Cc01_g16120 Cc01_g16130 Cc01_g16170 Cc01_g16180 Cc01_g16200 Cc01_g16270 Cc01_g16290
Cc01_g16330 Cc01_g16360 Cc01_g16380 Cc01_g16390 Cc01_g16430 Cc01_g16440 Cc01_g16490 Cc01_g16520 Cc01_g16550 Cc01_g16560 Cc01_g16570 Cc01_g16590 Cc01_g16630 Cc01_g16640 Cc01_g16690 Cc01_g16710 Cc01_g16770 Cc01_g16860 Cc01_g16910 Cc01_g16920 Cc01_g16960 Cc01_g16970 Cc01_g16990 Cc01_g17040 Cc01_g17060
Cc01_g17100 Cc01_g17180 Cc01_g17240 Cc01_g17270 Cc01_g17290 Cc01_g17310 Cc01_g17350 Cc01_g17430 Cc01_g17530 Cc01_g17540 Cc01_g17550 Cc01_g17610 Cc01_g17660 Cc01_g17700 Cc01_g17740 Cc01_g17750 Cc01_g17800 Cc01_g17820 Cc01_g17840 Cc01_g17870 Cc01_g17900 Cc01_g17920 Cc01_g17930 Cc01_g17940 Cc01_g17950
Cc01_g17970 Cc01_g18000 Cc01_g18010 Cc01_g18020 Cc01_g18060 Cc01_g18160 Cc01_g18220 Cc01_g18320 Cc01_g18340 Cc01_g18350 Cc01_g18400 Cc01_g18480 Cc01_g18510 Cc01_g18550 Cc01_g18660 Cc01_g18690 Cc01_g18710 Cc01_g18730 Cc01_g18780 Cc01_g18810 Cc01_g18820 Cc01_g18840 Cc01_g18880 Cc01_g18910 Cc01_g18930
Cc01_g18990 Cc01_g19100 Cc01_g19130 Cc01_g19190 Cc01_g19280 Cc01_g19300 Cc01_g19340 Cc01_g19360 Cc01_g19430 Cc01_g19460 Cc01_g19470 Cc01_g19480 Cc01_g19490 Cc01_g19510 Cc01_g19540 Cc01_g19560 Cc01_g19600 Cc01_g19610 Cc01_g19750 Cc01_g19840 Cc01_g19880 Cc01_g19890 Cc01_g19930 Cc01_g19970 Cc01_g20000
Cc01_g20020 Cc01_g20080 Cc01_g20190 Cc01_g20200 Cc01_g20330 Cc01_g20380 Cc01_g20420 Cc01_g20430 Cc01_g20490 Cc01_g20520 Cc01_g20540 Cc01_g20560 Cc01_g20630 Cc01_g20650 Cc01_g20660 Cc01_g20670 Cc01_g20680 Cc01_g20760 Cc01_g20800 Cc01_g20890 Cc01_g20940 Cc01_g21000 Cc01_g21030 Cc01_g21060 Cc01_g21100
Cc01_g21130 Cc01_g21140 Cc01_g21160 Cc01_g21230 Cc01_g21250 Cc01_g21260 Cc01_g21270 Cc01_g21310 Cc01_g21320 Cc01_g21330 Cc01_g21350 Cc01_g21360 Cc01_g21410 Cc01_g21420 Cc01_g21470 Cc01_g21500 Cc01_g21510 Cc01_g21540 Cc01_g21590 Cc01_g21610 Cc01_g21620 Cc01_g21630 Cc01_g21650 Cc01_g21660 Cc01_g21690
Cc01_g21740 Cc01_g21770 Cc01_g21790 Cc01_g21820 Cc01_g21830 Cc01_g21840 Cc01_g21850 Cc01_g21870 Cc01_g21880 Cc01_g21890 Cc01_g21940 Cc01_g21950 Cc01_g21980 Cc02_g00020 Cc02_g00050 Cc02_g00060 Cc02_g00150 Cc02_g00190 Cc02_g00200 Cc02_g00210 Cc02_g00230 Cc02_g00310 Cc02_g00350 Cc02_g00370 Cc02_g00400
Cc02_g00410 Cc02_g00420 Cc02_g00450 Cc02_g00460 Cc02_g00480 Cc02_g00490 Cc02_g00520 Cc02_g00530 Cc02_g00540 Cc02_g00600 Cc02_g00640 Cc02_g00650 Cc02_g00660 Cc02_g00720 Cc02_g00740 Cc02_g00750 Cc02_g00760 Cc02_g00820 Cc02_g00840 Cc02_g00890 Cc02_g00900 Cc02_g00910 Cc02_g00970 Cc02_g01080 Cc02_g01130
Cc02_g01150 Cc02_g01240 Cc02_g01260 Cc02_g01280 Cc02_g01330 Cc02_g01350 Cc02_g01360 Cc02_g01370 Cc02_g01390 Cc02_g01400 Cc02_g01420 Cc02_g01480 Cc02_g01490 Cc02_g01500 Cc02_g01510 Cc02_g01560 Cc02_g01630 Cc02_g01650 Cc02_g01770 Cc02_g01790 Cc02_g01800 Cc02_g01810 Cc02_g01820 Cc02_g01830 Cc02_g01850
Cc02_g01890 Cc02_g02030 Cc02_g02040 Cc02_g02050 Cc02_g02130 Cc02_g02160 Cc02_g02240 Cc02_g02250 Cc02_g02260 Cc02_g02270 Cc02_g02310 Cc02_g02350 Cc02_g02360 Cc02_g02390 Cc02_g02410 Cc02_g02540 Cc02_g02550 Cc02_g02690 Cc02_g02730 Cc02_g02740 Cc02_g02770 Cc02_g02800 Cc02_g02830 Cc02_g03010 Cc02_g03030
Cc02_g03080 Cc02_g03100 Cc02_g03180 Cc02_g03230 Cc02_g03250 Cc02_g03260 Cc02_g03270 Cc02_g03290 Cc02_g03320 Cc02_g03350 Cc02_g03380 Cc02_g03390 Cc02_g03420 Cc02_g03430 Cc02_g03480 Cc02_g03500 Cc02_g03540 Cc02_g03560 Cc02_g03600 Cc02_g03610 Cc02_g03620 Cc02_g03630 Cc02_g03640 Cc02_g03700 Cc02_g03720
Cc02_g03750 Cc02_g03820 Cc02_g03860 Cc02_g03870 Cc02_g03930 Cc02_g03970 Cc02_g04000 Cc02_g04020 Cc02_g04070 Cc02_g04090 Cc02_g04130 Cc02_g04140 Cc02_g04150 Cc02_g04160 Cc02_g04170 Cc02_g04220 Cc02_g04320 Cc02_g04370 Cc02_g04380 Cc02_g04420 Cc02_g04450 Cc02_g04460 Cc02_g04470 Cc02_g04480 Cc02_g04510
Cc02_g04600 Cc02_g04730 Cc02_g04740 Cc02_g04750 Cc02_g04770 Cc02_g04780 Cc02_g04980 Cc02_g05010 Cc02_g05070 Cc02_g05150 Cc02_g05160 Cc02_g05170 Cc02_g05180 Cc02_g05220 Cc02_g05260 Cc02_g05300 Cc02_g05310 Cc02_g05320 Cc02_g05340 Cc02_g05380 Cc02_g05420 Cc02_g05430 Cc02_g05450 Cc02_g05480 Cc02_g05500
Cc02_g05530 Cc02_g05540 Cc02_g05560 Cc02_g05630 Cc02_g05690 Cc02_g05710 Cc02_g05820 Cc02_g05870 Cc02_g05880 Cc02_g05950 Cc02_g05990 Cc02_g06000 Cc02_g06030 Cc02_g06040 Cc02_g06100 Cc02_g06150 Cc02_g06160 Cc02_g06250 Cc02_g06260 Cc02_g06330 Cc02_g06420 Cc02_g06430 Cc02_g06500 Cc02_g06530 Cc02_g06570
Cc02_g06620 Cc02_g06630 Cc02_g06660 Cc02_g06790 Cc02_g06870 Cc02_g06880 Cc02_g06930 Cc02_g06980 Cc02_g07000 Cc02_g07020 Cc02_g07080 Cc02_g07110 Cc02_g07140 Cc02_g07190 Cc02_g07230 Cc02_g07250 Cc02_g07270 Cc02_g07320 Cc02_g07350 Cc02_g07380 Cc02_g07430 Cc02_g07480 Cc02_g07510 Cc02_g07560 Cc02_g07660
Cc02_g07810 Cc02_g07830 Cc02_g07860 Cc02_g07890 Cc02_g07950 Cc02_g07960 Cc02_g08060 Cc02_g08080 Cc02_g08130 Cc02_g08140 Cc02_g08170 Cc02_g08180 Cc02_g08200 Cc02_g08210 Cc02_g08250 Cc02_g08390 Cc02_g08490 Cc02_g08510 Cc02_g08530 Cc02_g08640 Cc02_g08710 Cc02_g08730 Cc02_g08780 Cc02_g08870 Cc02_g08880
Cc02_g08980 Cc02_g09020 Cc02_g09030 Cc02_g09050 Cc02_g09060 Cc02_g09100 Cc02_g09130 Cc02_g09210 Cc02_g09220 Cc02_g09260 Cc02_g09280 Cc02_g09300 Cc02_g09310 Cc02_g09330 Cc02_g09340 Cc02_g09350 Cc02_g09360 Cc02_g09500 Cc02_g09560 Cc02_g09570 Cc02_g09580 Cc02_g09590 Cc02_g09600 Cc02_g09620 Cc02_g09630
Cc02_g09640 Cc02_g09700 Cc02_g09750 Cc02_g09770 Cc02_g09810 Cc02_g09830 Cc02_g09880 Cc02_g09960 Cc02_g09980 Cc02_g10020 Cc02_g10030 Cc02_g10090 Cc02_g10100 Cc02_g10120 Cc02_g10130 Cc02_g10230 Cc02_g10240 Cc02_g10270 Cc02_g10410 Cc02_g10420 Cc02_g10460 Cc02_g10640 Cc02_g10680 Cc02_g10700 Cc02_g10720
Cc02_g10780 Cc02_g10800 Cc02_g10830 Cc02_g10850 Cc02_g10900 Cc02_g11000 Cc02_g11050 Cc02_g11060 Cc02_g11080 Cc02_g11160 Cc02_g11170 Cc02_g11190 Cc02_g11230 Cc02_g11290 Cc02_g11340 Cc02_g11460 Cc02_g11480 Cc02_g11510 Cc02_g11580 Cc02_g11660 Cc02_g11740 Cc02_g11750 Cc02_g11830 Cc02_g11900 Cc02_g11910
Cc02_g11940 Cc02_g11960 Cc02_g11970 Cc02_g12020 Cc02_g12050 Cc02_g12110 Cc02_g12160 Cc02_g12170 Cc02_g12190 Cc02_g12280 Cc02_g12330 Cc02_g12340 Cc02_g12390 Cc02_g12400 Cc02_g12440 Cc02_g12460 Cc02_g12540 Cc02_g12550 Cc02_g12560 Cc02_g12590 Cc02_g12630 Cc02_g12670 Cc02_g12700 Cc02_g12720 Cc02_g12750
Cc02_g12820 Cc02_g12880 Cc02_g12890 Cc02_g12970 Cc02_g12980 Cc02_g13030 Cc02_g13070 Cc02_g13120 Cc02_g13260 Cc02_g13270 Cc02_g13290 Cc02_g13320 Cc02_g13380 Cc02_g13440 Cc02_g13450 Cc02_g13470 Cc02_g13480 Cc02_g13490 Cc02_g13510 Cc02_g13520 Cc02_g13540 Cc02_g13560 Cc02_g13640 Cc02_g13680 Cc02_g13700
Cc02_g13790 Cc02_g13800 Cc02_g13810 Cc02_g13820 Cc02_g13830 Cc02_g13860 Cc02_g13880 Cc02_g13890 Cc02_g13930 Cc02_g13970 Cc02_g13980 Cc02_g13990 Cc02_g14030 Cc02_g14070 Cc02_g14220 Cc02_g14380 Cc02_g14630 Cc02_g14640 Cc02_g14700 Cc02_g14750 Cc02_g14780 Cc02_g14840 Cc02_g14870 Cc02_g14900 Cc02_g14920
Cc02_g14940 Cc02_g15000 Cc02_g15010 Cc02_g15030 Cc02_g15040 Cc02_g15050 Cc02_g15070 Cc02_g15090 Cc02_g15100 Cc02_g15110 Cc02_g15160 Cc02_g15180 Cc02_g15340 Cc02_g15360 Cc02_g15390 Cc02_g15410 Cc02_g15450 Cc02_g15470 Cc02_g15480 Cc02_g15510 Cc02_g15550 Cc02_g15630 Cc02_g15680 Cc02_g15700 Cc02_g15710
Cc02_g15720 Cc02_g15750 Cc02_g15780 Cc02_g15850 Cc02_g16010 Cc02_g16020 Cc02_g16110 Cc02_g16180 Cc02_g16220 Cc02_g16260 Cc02_g16280 Cc02_g16320 Cc02_g16370 Cc02_g16390 Cc02_g16400 Cc02_g16420 Cc02_g16430 Cc02_g16440 Cc02_g16550 Cc02_g16570 Cc02_g16620 Cc02_g16810 Cc02_g16860 Cc02_g16900 Cc02_g16910
Cc02_g16930 Cc02_g16970 Cc02_g16990 Cc02_g17110 Cc02_g17120 Cc02_g17140 Cc02_g17270 Cc02_g17280 Cc02_g17350 Cc02_g17480 Cc02_g17520 Cc02_g17580 Cc02_g17590 Cc02_g17600 Cc02_g17620 Cc02_g17660 Cc02_g17790 Cc02_g17910 Cc02_g17930 Cc02_g17990 Cc02_g18000 Cc02_g18050 Cc02_g18110 Cc02_g18130 Cc02_g18140
Cc02_g18150 Cc02_g18180 Cc02_g18190 Cc02_g18290 Cc02_g18300 Cc02_g18320 Cc02_g18390 Cc02_g18400 Cc02_g18460 Cc02_g18470 Cc02_g18540 Cc02_g18550 Cc02_g18650 Cc02_g18690 Cc02_g18750 Cc02_g18780 Cc02_g18800 Cc02_g18810 Cc02_g18830 Cc02_g18840 Cc02_g18930 Cc02_g18940 Cc02_g18960 Cc02_g18980 Cc02_g19000
Cc02_g19010 Cc02_g19020 Cc02_g19030 Cc02_g19040 Cc02_g19100 Cc02_g19120 Cc02_g19130 Cc02_g19180 Cc02_g19270 Cc02_g19400 Cc02_g19450 Cc02_g19460 Cc02_g19490 Cc02_g19510 Cc02_g19530 Cc02_g19560 Cc02_g19570 Cc02_g19660 Cc02_g19710 Cc02_g19720 Cc02_g19730 Cc02_g19810 Cc02_g19830 Cc02_g19870 Cc02_g19890
Cc02_g19950 Cc02_g19960 Cc02_g19980 Cc02_g19990 Cc02_g20070 Cc02_g20090 Cc02_g20120 Cc02_g20170 Cc02_g20190 Cc02_g20210 Cc02_g20240 Cc02_g20250 Cc02_g20370 Cc02_g20380 Cc02_g20410 Cc02_g20450 Cc02_g20470 Cc02_g20530 Cc02_g20540 Cc02_g20550 Cc02_g20580 Cc02_g20600 Cc02_g20620 Cc02_g20650 Cc02_g20660
Cc02_g20690 Cc02_g20710 Cc02_g20720 Cc02_g20760 Cc02_g20890 Cc02_g20920 Cc02_g21000 Cc02_g21070 Cc02_g21180 Cc02_g21220 Cc02_g21240 Cc02_g21250 Cc02_g21360 Cc02_g21430 Cc02_g21560 Cc02_g21570 Cc02_g21610 Cc02_g21620 Cc02_g21700 Cc02_g21740 Cc02_g21840 Cc02_g21880 Cc02_g21890 Cc02_g21950 Cc02_g21990
Cc02_g22030 Cc02_g22080 Cc02_g22160 Cc02_g22170 Cc02_g22180 Cc02_g22220 Cc02_g22240 Cc02_g22250 Cc02_g22260 Cc02_g22270 Cc02_g22280 Cc02_g22300 Cc02_g22350 Cc02_g22390 Cc02_g22410 Cc02_g22420 Cc02_g22450 Cc02_g22630 Cc02_g22640 Cc02_g22660 Cc02_g22690 Cc02_g22720 Cc02_g22730 Cc02_g22740 Cc02_g22750
Cc02_g22760 Cc02_g22850 Cc02_g22950 Cc02_g22960 Cc02_g22990 Cc02_g23000 Cc02_g23050 Cc02_g23140 Cc02_g23150 Cc02_g23180 Cc02_g23190 Cc02_g23200 Cc02_g23230 Cc02_g23260 Cc02_g23320 Cc02_g23350 Cc02_g23380 Cc02_g23430 Cc02_g23450 Cc02_g23470 Cc02_g23530 Cc02_g23540 Cc02_g23550 Cc02_g23560 Cc02_g23580
Cc02_g23610 Cc02_g23640 Cc02_g23700 Cc02_g23710 Cc02_g23720 Cc02_g23750 Cc02_g23760 Cc02_g23790 Cc02_g23800 Cc02_g23810 Cc02_g23860 Cc02_g23890 Cc02_g23990 Cc02_g24030 Cc02_g24060 Cc02_g24120 Cc02_g24160 Cc02_g24190 Cc02_g24230 Cc02_g24260 Cc02_g24280 Cc02_g24330 Cc02_g24360 Cc02_g24390 Cc02_g24460
Cc02_g24470 Cc02_g24490 Cc02_g24530 Cc02_g24540 Cc02_g24550 Cc02_g24640 Cc02_g24650 Cc02_g24690 Cc02_g24710 Cc02_g24740 Cc02_g24810 Cc02_g24830 Cc02_g24840 Cc02_g24900 Cc02_g25020 Cc02_g25150 Cc02_g25180 Cc02_g25250 Cc02_g25260 Cc02_g25270 Cc02_g25290 Cc02_g25370 Cc02_g25390 Cc02_g25440 Cc02_g25480
Cc02_g25500 Cc02_g25580 Cc02_g25640 Cc02_g25650 Cc02_g25660 Cc02_g25690 Cc02_g25750 Cc02_g25770 Cc02_g25870 Cc02_g25990 Cc02_g26020 Cc02_g26030 Cc02_g26110 Cc02_g26120 Cc02_g26130 Cc02_g26180 Cc02_g26230 Cc02_g26240 Cc02_g26280 Cc02_g26330 Cc02_g26450 Cc02_g26490 Cc02_g26530 Cc02_g26550 Cc02_g26590
Cc02_g26660 Cc02_g26690 Cc02_g26890 Cc02_g27010 Cc02_g27050 Cc02_g27070 Cc02_g27110 Cc02_g27310 Cc02_g27450 Cc02_g27510 Cc02_g27550 Cc02_g27720 Cc02_g27730 Cc02_g27800 Cc02_g27820 Cc02_g27890 Cc02_g27960 Cc02_g28000 Cc02_g28070 Cc02_g28100 Cc02_g28110 Cc02_g28130 Cc02_g28140 Cc02_g28160 Cc02_g28170
Cc02_g28360 Cc02_g28460 Cc02_g28470 Cc02_g28490 Cc02_g28620 Cc02_g28630 Cc02_g28700 Cc02_g28760 Cc02_g28770 Cc02_g28810 Cc02_g28840 Cc02_g28980 Cc02_g28990 Cc02_g29070 Cc02_g29080 Cc02_g29090 Cc02_g29120 Cc02_g29270 Cc02_g29330 Cc02_g29350 Cc02_g29510 Cc02_g29610 Cc02_g29660 Cc02_g29720 Cc02_g29730
Cc02_g29760 Cc02_g29850 Cc02_g30000 Cc02_g30030 Cc02_g30050 Cc02_g30110 Cc02_g30350 Cc02_g30360 Cc02_g30430 Cc02_g30650 Cc02_g30710 Cc02_g30830 Cc02_g30850 Cc02_g30870 Cc02_g30910 Cc02_g30950 Cc02_g30990 Cc02_g31000 Cc02_g31010 Cc02_g31050 Cc02_g31080 Cc02_g31150 Cc02_g31280 Cc02_g31300 Cc02_g31340
